Pathway: Autophagy - other - Cavenderia fasciculata (cellular slime mold)
KEGG pathway dfa04136
Organism: Cavenderia fasciculata (cellular slime mold) (Eukaryotes > Protists > Amoebozoa > Dictyostelia)
Genes are placed on KEGG's reference pathway by orthology. The organism may not use every step.
Class: Cellular Processes > Transport and catabolism

Autophagy is a degradative pathway for the removal of cytoplasmic materials in eukaryotic cells, and is characterized by the formation of a double-membrane structure called the autophagosome, either in a housekeeping capacity or during stress and senescence. The process of autophagy could be divided into several stages: induction, vesicle nucleation, elongation and closure, and fusion and digestion. Most essential autophagic machineries are conserved throughout eukaryotes (see map04140 for animals and map04138 for fungi). This map is for other eukaryotes including plants and protists, where autophagy related genes (ATGs) play similar roles in the life cycle. However, autophagy has been relatively less studied in lower eukaryotes.

Interactions and regulation (reference wiring, genes placed by orthology)
- raptor binds tor.
- tor binds lst8.
- The complex of raptor + tor + lst8 inhibits the complex of atg1 + DFA_09016 [ATG11] + DFA_10669 [ATG101] by phosphorylation.
- The complex of raptor + tor + lst8 activates DFA_10355 [IGBP1].
- DFA_09016 [ATG11] binds DFA_10669 [ATG101].
- pikE activates 1-Phosphatidyl-D-myo-inositol by phosphorylation.
- atg10 activates atg12.
- atg5 binds atg12.
- tipD binds the complex of atg12 + atg5.
- The complex of tipD + atg12 + atg5 indirectly activates atg8/DFA_07329 [GABARAP].
- The complex of tipD + atg12 + atg5 activates atg3.
- atg3 activates atg8/DFA_07329 [GABARAP].
- atg4-2/DFA_05093 [ATG4] activates atg8/DFA_07329 [GABARAP].
- atg4-2/DFA_05093 [ATG4] inhibits the complex of atg8/DFA_07329 [GABARAP] + Phosphatidylethanolamine.
- atg7 activates atg12 and atg8/DFA_07329 [GABARAP].

Genes
- raptor (DFA_05671): WD40 repeat-containing protein [K07204]
- tor (DFA_09983): protein kinase [K07203; EC 2.7.11.1]
- lst8 (DFA_12056): WD40 repeat-containing protein [K08266]
- atg1 (DFA_03609): autophagy protein 1 [K08269; EC 2.7.11.1]
- DFA_10669: DUF1649 family protein [K19730]
- DFA_09016: hypothetical protein [K08330]
- DFA_10355: hypothetical protein [K17606]
- DFA_12243: RasGTPase-activating protein [K17907]
- DFA_03343: hypothetical protein [K17906]
- atg18 (DFA_03995): autophagy protein 18 [K17908]
- pikE (DFA_11912): phosphatidylinositol 3-kinase [K00914; EC 2.7.1.137]
- vps15 (DFA_00907): putative protein serine/threonine kinase [K08333; EC 2.7.11.1]
- atg12 (DFA_09964): autophagy protein 12 [K08336]
- atg5 (DFA_07253): autophagy protein 5 [K08339]
- tipD (DFA_10389): autophagy protein 16 [K17890]
- atg7 (DFA_00723): autophagy protein 7 [K08337]
- atg10 (DFA_09782): autophagy protein 10 [K17888]
- atg3 (DFA_03805): autophagy protein 3 [K08343]
- atg8 (DFA_08591): autophagy protein 8 [K08341]
- DFA_07329: MAP1-LC3 domain-containing protein [K08341]
- DFA_05093: hypothetical protein [K08342; EC 3.4.22.-]
- atg4-2 (DFA_08252): autophagy protein 4 [K08342; EC 3.4.22.-]
